Organism: Roseateles asaccharophilus. Proteins placed by automatic annotation (unreviewed entries).

Member: N-acetylmuramic acid 6-phosphate etherase (EC 4.2.1.126). Genes: murQ (DFR39_101232, A0A4R6NAH3)
  N-acetyl-D-muramate 6-phosphate + H2O = N-acetyl-D-glucosamine 6-phosphate + (R)-lactate [RHEA:26410]

Pathway: N-acetylmuramate degradation (amino-sugar metabolism) in Roseateles asaccharophilus.
